L-isoleucine biosynthesis in Oceanihabitans sediminis

Class: Amino-acid biosynthesis. Proteins placed by automatic annotation (unreviewed entries).

Sub-pathway: 2-oxobutanoate from L-threonine
Step 1 of 1: threonine ammonia-lyase (EC 4.3.1.19). Genes: ilvA (DU428_00475, A0A368P639)
  L-threonine = 2-oxobutanoate + NH4(+) [RHEA:22108]

Sub-pathway: L-isoleucine from 2-oxobutanoate
Step 1 of 4: acetolactate synthase (EC 2.2.1.6). Genes: ilvN (DU428_00465, A0A368P9I8), ilvB (DU428_00460, A0A368PAC8)
  2 pyruvate + H(+) = (2S)-2-acetolactate + CO2 [RHEA:25249]
Step 3 of 4: dihydroxy-acid dehydratase (EC 4.2.1.9). Genes: ilvD (DU428_00455, A0A368P6H7)
  (2R)-2,3-dihydroxy-3-methylbutanoate = 3-methyl-2-oxobutanoate + H2O [RHEA:24809]
  (2R,3R)-2,3-dihydroxy-3-methylpentanoate = (S)-3-methyl-2-oxopentanoate + H2O [RHEA:27694]
Step 4 of 4: branched-chain-amino-acid transaminase (EC 2.6.1.42). Genes: ilvE (DU428_00450, A0A368P7X3)
  L-isoleucine + 2-oxoglutarate = (S)-3-methyl-2-oxopentanoate + L-glutamate [RHEA:24801]
  L-leucine + 2-oxoglutarate = 4-methyl-2-oxopentanoate + L-glutamate [RHEA:18321]
  L-valine + 2-oxoglutarate = 3-methyl-2-oxobutanoate + L-glutamate [RHEA:24813]
Step 4 of 4: branched-chain-amino-acid transaminase (EC 2.6.1.42). Genes: DU428_00115 (A0A368P7F9)
  L-isoleucine + 2-oxoglutarate = (S)-3-methyl-2-oxopentanoate + L-glutamate [RHEA:24801]
  L-valine + 2-oxoglutarate = 3-methyl-2-oxobutanoate + L-glutamate [RHEA:24813]
  L-leucine + 2-oxoglutarate = 4-methyl-2-oxopentanoate + L-glutamate [RHEA:18321]
Step 4 of 4: branched-chain-amino-acid transaminase (EC 2.6.1.42). Genes: DU428_10955 (A0A368P1Y3)
  L-valine + 2-oxoglutarate = 3-methyl-2-oxobutanoate + L-glutamate [RHEA:24813]
  L-leucine + 2-oxoglutarate = 4-methyl-2-oxopentanoate + L-glutamate [RHEA:18321]
  L-isoleucine + 2-oxoglutarate = (S)-3-methyl-2-oxopentanoate + L-glutamate [RHEA:24801]

Not placed at a step:
Other members. Genes: ilvC (DU428_00470, A0A368P4Z6)
